Organism: Yoonia vestfoldensis. Proteins placed by automatic annotation (unreviewed entries).

Sub-pathway: L-homocysteine from S-adenosyl-L-homocysteine
Step 1 of 1: adenosylhomocysteinase (EC 3.13.2.1). Genes: ahcY (LOKVESSMR4R_03492, A0A1Y0EHA0)
  S-adenosyl-L-homocysteine + H2O = L-homocysteine + adenosine [RHEA:21708]

Pathway: L-homocysteine biosynthesis (amino-acid biosynthesis) in Yoonia vestfoldensis.
